Organism: Geosporobacter ferrireducens IRF9, genome GCF_001750685.1 (Clostridia); 9 of 16 orthologous groups of one pathway present.

- RpoA, DNA-directed RNA polymerase, alpha subunit/40 kD subunit (COG0202): Gferi_RS17540 (WP_069978771.1, 315 aa)
- RpoB, DNA-directed RNA polymerase, beta subunit/140 kD subunit (COG0085): Gferi_RS17355 (WP_069978692.1, 1237 aa)
- RpoC, DNA-directed RNA polymerase, beta' subunit/160 kD subunit (COG0086): Gferi_RS17360 (WP_069978694.1, 1162 aa)
- RpoD, DNA-directed RNA polymerase, sigma subunit (sigma70/sigma32) (COG0568): Gferi_RS02185 (WP_069974080.1, 372 aa)
- RpoE, DNA-directed RNA polymerase specialized sigma subunit, sigma24 family (COG1595): Gferi_RS03510 (WP_169832960.1, 92 aa), Gferi_RS04425 (WP_069974432.1, 172 aa), Gferi_RS04735 (WP_236932694.1, 181 aa), Gferi_RS08530 (WP_069975503.1, 180 aa), Gferi_RS10315 (WP_069976147.1, 195 aa), Gferi_RS10590 (WP_069976249.1, 192 aa), Gferi_RS10835 (WP_069976336.1, 191 aa), Gferi_RS12355 (WP_236932727.1, 192 aa), Gferi_RS14235 (WP_069977582.1, 175 aa), Gferi_RS14285 (WP_236932599.1, 184 aa), Gferi_RS14470 (WP_069977683.1, 178 aa), Gferi_RS15990 (WP_069978225.1, 194 aa), Gferi_RS17295 (WP_069978671.1, 214 aa), Gferi_RS18130 (WP_083273628.1, 119 aa), Gferi_RS18980 (WP_069979250.1, 176 aa), Gferi_RS19015 (WP_069979264.1, 163 aa), Gferi_RS19075 (WP_069979288.1, 186 aa), Gferi_RS22225 (WP_083273715.1, 162 aa), Gferi_RS23940 (WP_069980635.1, 261 aa), Gferi_RS24645 (WP_069980765.1, 187 aa), Gferi_RS26120 (WP_069981035.1, 199 aa)
- RpoN, DNA-directed RNA polymerase specialized sigma subunit, sigma54 homolog (COG1508): Gferi_RS24450 (WP_069980732.1, 464 aa)
- RpoZ, DNA-directed RNA polymerase, subunit K/omega (COG1758): Gferi_RS01725 (WP_069973973.1, 67 aa), Gferi_RS22455 (WP_069980366.1, 68 aa)
- FliA, DNA-directed RNA polymerase specialized sigma subunit (COG1191): Gferi_RS00825 (WP_069973807.1, 242 aa), Gferi_RS10465 (WP_069981380.1, 244 aa), Gferi_RS13210 (WP_083273544.1, 265 aa)
- RPC10, DNA-directed RNA polymerase, subunit RPC12/RpoP, contains C4-type Zn-finger (COG1996): Gferi_RS14265 (WP_069977594.1, 341 aa)
Not found in this genome: RpoE (COG3343), RpoEps (COG5503), RpoF (COG1460), RPB5 (COG2012), RPB7 (COG1095), RPB9 (COG1594), RPB11 (COG1761)

Pathway or system: RNA polymerase.
